RNA processing > RNA modification > thiolation > CTU1-URM1 pathway > mercaptopyruvate sulfurtransferase (MST/RDH)
Chara braunii, MapMan bin assignment (PLAZA 5.0)

Identifier: 16.5.5.1.1
Parent bin: RNA processing > RNA modification > thiolation > CTU1-URM1 pathway

Genes assigned to this bin (1):
- CBR_g17038
